siroheme biosynthesis

Organism: Ostreococcus lucimarinus
Source: OlucimarinusCyc enzyme list, placed on PMN pathways by enzyme name (computationally predicted pathway/genome database)

Reactions in order:
1. S-adenosyl-L-methionine + uroporphyrinogen-III => H+ + S-adenosyl-L-homocysteine + precorrin-1 (EC 2.1.1.107; UROPORIIIMETHYLTRANSA-RXN)
   enzyme: S-adenosyl-L-methionine:uroporphyrinogen-III C-methyltransferase, encoded by GWEUK.20.171.1, C_CHR_5000162
2. S-adenosyl-L-methionine + precorrin-1 => S-adenosyl-L-homocysteine + precorrin-2 (EC 2.1.1.107; RXN-8675)
   enzyme: S-adenosyl-L-methionine:precorrin-1 C-methyltransferase, encoded by GWEUK.20.171.1, C_CHR_5000162
3. precorrin-2 + NAD+ => 2 H+ + sirohydrochlorin + NADH (EC 1.3.1.76; DIMETHUROPORDEHYDROG-RXN)
   no enzyme is linked to this step in the database
4. sirohydrochlorin + Fe2+ => 2 H+ + siroheme (EC 4.99.1.4; SIROHEME-FERROCHELAT-RXN)
   enzyme: sirohydrochlorin ferrochelatase, encoded by GWEUK.15.228.1

Genes (3): GWEUK.20.171.1, C_CHR_5000162, GWEUK.15.228.1

Identifier: PWY-5194
Pathway class: Porphyrin Compound Biosynthesis
Linked pathways: uroporphyrinogen-III -> tetrapyrrole biosynthesis I (from glutamate)
Evidence in the reference record: experimental

Summary (from the reference record of this pathway):
General background: Siroheme is an iron-containing isobacteriochlorin, a modified tetrapyrrole similar in structure to both heme and chlorophyll that was discovered in 1973 [PMID 4583265]. Siroheme is covalently coupled to an iron-sulfur cluster ([FeS]) to form an electronically integrated metallo-cofactor for delivering electrons to substrate. Siroheme biosynthesis starts by the same route as other tetrapyrroles (see tetrapyrrole biosynthesis I (from glutamate)) and branches out on the intermediate uroporphyrinogen-III. Methylation of uroporphyrinogen-III directs it toward siroheme biosynthesis (this pathway), a heme-like prosthetic group that is found in only two but indispensable plant enzymes, sulfite and nitrite reductases [PMID 9006913]. On the other side decarboxylation of uroporphyrinogen-III results in chlorophyllide a biosynthesis I (aerobic, light-dependent) [PMID 14633982] and/or heme biosynthesis II (anaerobic) [PMID 17416636]. About the pathway: For siroheme synthesis, methylation occurs at positions 2 and 7, forming dihydrosirohydrochlorin (also known as precorrin-2) [PMID 8953249] [PMID 9006913]. The enzyme that catalyzes this reaction(s), uroporphyrin III methyltransferase, requires S-adenosyl-L-methionine as a methyl donor, and has been located in the chloroplast which coincides with the localization of other tetrapyrrole biosynthetic enzymes as well as sulfite and nitrite reductase, for which siroheme constitutes a prosthetic group. For instance, through nitrate metabolism many diverse responses at the mRNA level in Arabidopsis thaliana have been demonstrated to occur that involve various enzymes of essential metabolic and signaling pathways [PMID 10948265]. In contrast to the trifunctional counterpart enzyme in bacteria the corresponding steps in plants are catalyzed by single enzymes [PMID 9006913]. The second step of the three step pathway to siroheme, the oxidation of precorrin-2 to sirohydrochlorin is catalyzed by precorrin-2 dehydrogenase, an enzyme that has not yet been characterized in plants. The final step, the chalation of ferrous iron to sirohydrochlorin forming siroheme is catalyzed by sirohydrochlorin ferrochelatase possessing an integral Fe-S center which has been discussed as indication to the close association with the metabolism of sulfur and iron [PMID 15545265].
